Pathway: Glycine, serine and threonine metabolism - Advenella kashmirensis
KEGG pathway aka00260
Organism: Advenella kashmirensis (Prokaryotes > Bacteria > Betaproteobacteria > Advenella)
The steps and any description are KEGG's general ones. This genome's genes are matched to them by orthology.
Class: Metabolism > Amino acid metabolism

Serine biosynthesis, glycerate-3P => serine (module M00020, complete in this genome):
Step 1: 3-Phospho-D-glycerate <=> 3-Phosphonooxypyruvate. 3-Phospho-D-glycerate + NAD+ <=> 3-Phosphonooxypyruvate + NADH + H+ (R01513, EC 1.1.1.95). Catalysed by D-3-phosphoglycerate dehydrogenase / 2-oxoglutarate reductase: TKWG_22155, TKWG_23075, TKWG_00305, TKWG_11825, TKWG_25125, TKWG_25544.
Step 2: 3-Phosphonooxypyruvate <=> O-Phospho-L-serine. O-Phospho-L-serine + 2-Oxoglutarate <=> 3-Phosphonooxypyruvate + L-Glutamate (R04173, EC 2.6.1.52). Catalysed by phosphoserine aminotransferase: TKWG_10560.
Step 3: O-Phospho-L-serine => L-Serine. O-Phospho-L-serine + H2O <=> L-Serine + Orthophosphate (R00582, EC 3.1.3.3). Catalysed by phosphoserine phosphatase: TKWG_09490.

Threonine biosynthesis, aspartate => homoserine => threonine (module M00018, partly present):
Step 1: L-Aspartate => 4-Phospho-L-aspartate. Reaction R00480. No gene is listed for this step.
Step 2: 4-Phospho-L-aspartate => L-Aspartate 4-semialdehyde. Reaction R02291. No gene is listed for this step.
Step 3: L-Aspartate 4-semialdehyde <=> L-Homoserine. L-Homoserine + NAD+ <=> L-Aspartate 4-semialdehyde + NADH + H+ (R01773, EC 1.1.1.3). Catalysed by homoserine dehydrogenase: TKWG_15625. Alternatively: L-Homoserine + NADP+ <=> L-Aspartate 4-semialdehyde + NADPH + H+ (R01775, EC 1.1.1.3). Catalysed by homoserine dehydrogenase: TKWG_15625.
Step 4: L-Homoserine => O-Phospho-L-homoserine. ATP + L-Homoserine <=> ADP + O-Phospho-L-homoserine (R01771, EC 2.7.1.39). Catalysed by homoserine kinase type II: TKWG_14485.
Step 5: O-Phospho-L-homoserine => L-Threonine. O-Phospho-L-homoserine + H2O <=> L-Threonine + Orthophosphate (R01466, EC 4.2.3.1). Catalysed by threonine synthase: TKWG_15620.

Ectoine biosynthesis, aspartate => ectoine (module M00033, partly present):
Step 1: L-Aspartate => 4-Phospho-L-aspartate. Reaction R00480. No gene is listed for this step.
Step 2: 4-Phospho-L-aspartate => L-Aspartate 4-semialdehyde. Reaction R02291. No gene is listed for this step.
Step 3: L-Aspartate 4-semialdehyde => L-2,4-Diaminobutanoate. L-Glutamate + L-Aspartate 4-semialdehyde <=> 2-Oxoglutarate + L-2,4-Diaminobutanoate (R06977, EC 2.6.1.76). Catalysed by diaminobutyrate-2-oxoglutarate transaminase: TKWG_13555.
Step 4: L-2,4-Diaminobutanoate => N(gamma)-Acetyldiaminobutyrate. L-2,4-Diaminobutanoate + Acetyl-CoA <=> N(gamma)-Acetyldiaminobutyrate + CoA (R06978, EC 2.3.1.178). Catalysed by L-2,4-diaminobutyric acid acetyltransferase: TKWG_13560.
Step 5: N(gamma)-Acetyldiaminobutyrate => Ectoine. N(gamma)-Acetyldiaminobutyrate <=> H2O + Ectoine (R06979, EC 4.2.1.108). Catalysed by L-ectoine synthase: ectC (TKWG_13550).

Further reactions:
Sarcosine => Glycine. Sarcosine + H2O + Oxygen <=> Glycine + Formaldehyde + Hydrogen peroxide (R00610, EC 1.5.3.1). Catalysed by sarcosine oxidase, subunit alpha: TKWG_19335, TKWG_19330; sarcosine oxidase, subunit beta: TKWG_19320; sarcosine oxidase, subunit delta: TKWG_19325; sarcosine oxidase, subunit gamma: TKWG_19340.
Sarcosine => Glycine. Sarcosine + Tetrahydrofolate + Oxygen <=> Glycine + 5,10-Methylenetetrahydrofolate + Hydrogen peroxide (R12967, EC 1.5.3.24). Catalysed by sarcosine oxidase, subunit alpha: TKWG_19335, TKWG_19330; sarcosine oxidase, subunit beta: TKWG_19320; sarcosine oxidase, subunit delta: TKWG_19325; sarcosine oxidase, subunit gamma: TKWG_19340.
L-Serine => Pyruvate. L-Serine <=> Pyruvate + Ammonia (R00220, EC 4.3.1.17, 4.3.1.19). Catalysed by L-serine dehydratase: TKWG_12870; threonine dehydratase: TKWG_03620.
Dihydrolipoylprotein => Lipoylprotein. Dihydrolipoylprotein + NAD+ <=> Lipoylprotein + NADH + H+ (R03815, EC 1.8.1.4). Catalysed by dihydrolipoyl dehydrogenase: TKWG_16520, TKWG_02475, TKWG_11515.
Ectoine => 5-Hydroxyectoine. Ectoine + 2-Oxoglutarate + Oxygen <=> 5-Hydroxyectoine + Succinate + CO2 (R08050, EC 1.14.11.55). Catalysed by ectoine hydroxylase: TKWG_13545.
L-Threonine => 2-Oxobutanoate. L-Threonine <=> 2-Oxobutanoate + Ammonia (R00996, EC 4.3.1.19). Catalysed by threonine dehydratase: TKWG_03620.
L-Serine => Phosphatidylserine. CDP-diacylglycerol + L-Serine <=> CMP + Phosphatidylserine (R01800, EC 2.7.8.8). Catalysed by CDP-diacylglycerol---serine O-phosphatidyltransferase: TKWG_17375.
L-Serine => L-Tryptophan. L-Serine + Indoleglycerol phosphate <=> L-Tryptophan + D-Glyceraldehyde 3-phosphate + H2O (R02722, EC 4.2.1.20). Catalysed by tryptophan synthase alpha chain: trpA (TKWG_22265), trpA (TKWG_09715); tryptophan synthase beta chain: TKWG_22270, TKWG_09710.
D-Glycerate <=> Hydroxypyruvate. D-Glycerate + NAD+ <=> Hydroxypyruvate + NADH + H+ (R01388, EC 1.1.1.29, 1.1.1.81). Catalysed by glycerate dehydrogenase: TKWG_15315; glyoxylate/hydroxypyruvate reductase: TKWG_07425.
D-Glycerate <=> Hydroxypyruvate. D-Glycerate + NADP+ <=> Hydroxypyruvate + NADPH + H+ (R01392, EC 1.1.1.79, 1.1.1.81). Catalysed by glyoxylate/hydroxypyruvate reductase: TKWG_07425.
D-Glycerate => 2-Phospho-D-glycerate. D-Glycerate + ATP <=> 2-Phospho-D-glycerate + ADP (R08572, EC 2.7.1.165). Catalysed by glycerate 2-kinase: TKWG_08155.
2-Phospho-D-glycerate <=> 3-Phospho-D-glycerate (R01518, EC 5.4.2.11). Catalysed by 2,3-bisphosphoglycerate-dependent phosphoglycerate mutase: gpmA (TKWG_04750); 2,3-bisphosphoglycerate-dependent phosphoglycerate mutase: TKWG_08475.

Other genes on the map:
TKWG_20555: glycine cleavage system protein H [K02437]

Modules complete in this genome:
Serine biosynthesis, glycerate-3P => serine (M00020)
